(R,R)-butane-2,3-diol biosynthesis in Chlorella variabilis

Class: Polyol metabolism. Proteins placed by automatic annotation (unreviewed entries).

Sub-pathway: (R,R)-butane-2,3-diol from pyruvate
Step 2 of 3: acetolactate decarboxylase (EC 4.1.1.5). Genes: CHLNCDRAFT_134073 (E1ZEY1)
  (2S)-2-acetolactate + H(+) = (R)-acetoin + CO2 [RHEA:21580]
